Organism: Endobacterium cereale. Proteins placed by automatic annotation (unreviewed entries).

Sub-pathway: L-threonine from L-aspartate
Step 1 of 5: aspartate kinase (EC 2.7.2.4). Genes: GAO09_17180 (A0A6A8AG51)
  L-aspartate + ATP = 4-phospho-L-aspartate + ADP [RHEA:23776]
Step 2 of 5: aspartate-semialdehyde dehydrogenase (EC 1.2.1.11). Genes: asd (GAO09_07925, A0A6A8A459)
  L-aspartate 4-semialdehyde + phosphate + NADP(+) = 4-phospho-L-aspartate + NADPH + H(+) [RHEA:24284]
Step 4 of 5: homoserine kinase (EC 2.7.1.39). Genes: thrB (GAO09_16005, A0A6A8A9Z9)
  L-homoserine + ATP = O-phospho-L-homoserine + ADP + H(+) [RHEA:13985]
Step 5 of 5: threonine synthase (EC 4.2.3.1). Genes: GAO09_15900 (A0A6A8ACA6)
  O-phospho-L-homoserine + H2O = L-threonine + phosphate [RHEA:10840]

Not placed at a step:
Other members. Genes: GAO09_03635 (A0A6A8A6B8), GAO09_25315 (A0A6A8AHW7)

Pathway: L-threonine biosynthesis (amino-acid biosynthesis) in Endobacterium cereale.
